# Glycerolipid metabolism - Paracoccus aminophilus
KEGG pathway pami00561
Organism: Paracoccus aminophilus (Prokaryotes > Bacteria > Alphaproteobacteria > Paracoccus)
Derived from the reference map by orthology, which does not show that the pathway is active here.
Class: Metabolism > Lipid metabolism

Reactions
1-Acyl-sn-glycerol 3-phosphate => Phosphatidate. Phosphatidate + CoA <=> 1-Acyl-sn-glycerol 3-phosphate + Acyl-CoA (R02241, EC 2.3.1.51). Catalysed by 1-acyl-sn-glycerol-3-phosphate acyltransferase: JCM7686_0525.
UDP-glucose => UDP-6-sulfoquinovose. UDP-glucose + Sulfite <=> UDP-6-sulfoquinovose + H2O (R05775, EC 3.13.1.1). Catalysed by UDP-sulfoquinovose synthase: JCM7686_3457.
Glycerol => sn-Glycerol 3-phosphate. ATP + Glycerol <=> ADP + sn-Glycerol 3-phosphate (R00847, EC 2.7.1.30). Catalysed by glycerol kinase: JCM7686_3247, JCM7686_pAMI8p020.
Acyl phosphate + sn-Glycerol 3-phosphate => 1-Acyl-sn-glycerol 3-phosphate. Acyl phosphate + sn-Glycerol 3-phosphate <=> 1-Acyl-sn-glycerol 3-phosphate + Orthophosphate (R12241, EC 2.3.1.275). Catalysed by acyl phosphate:glycerol-3-phosphate acyltransferase: JCM7686_0360.
1,2-Diacyl-sn-glycerol => Phosphatidate. ATP + 1,2-Diacyl-sn-glycerol <=> ADP + Phosphatidate (R02240, EC 2.7.1.107). Catalysed by diacylglycerol kinase (ATP): JCM7686_pAMI5p203.
D-Glyceraldehyde <=> D-Glycerate. D-Glyceraldehyde + NAD+ + H2O <=> D-Glycerate + NADH + H+ (R01752, EC 1.2.1.3). Catalysed by aldehyde dehydrogenase (NAD+): JCM7686_1806, JCM7686_1762, JCM7686_1061, JCM7686_3330, JCM7686_3319, JCM7686_pAMI1p045, JCM7686_pAMI6p027.
D-Glycerate => 2-Phospho-D-glycerate. D-Glycerate + ATP <=> 2-Phospho-D-glycerate + ADP (R08572, EC 2.7.1.165). Catalysed by glycerate 2-kinase: JCM7686_pAMI5p028.
Acyl-[acyl-carrier protein] => Acyl phosphate. Acyl-[acyl-carrier protein] + Orthophosphate <=> Acyl phosphate + Acyl-carrier protein (R12240, EC 2.3.1.274). Catalysed by phosphate acyltransferase: JCM7686_1096.
